Pathway: Glyoxylate and dicarboxylate metabolism - Poecilia reticulata (guppy)
KEGG pathway pret00630
Organism: Poecilia reticulata (guppy) (Eukaryotes > Animals > Fishes > other Teleostei)
Derived from the reference map by orthology, which does not show that the pathway is active here.
Class: Metabolism > Carbohydrate metabolism

## Propanoyl-CoA metabolism, propanoyl-CoA => succinyl-CoA (module M00741, complete in this genome)
Step 1: Propanoyl-CoA => (S)-Methylmalonyl-CoA. ATP + Propanoyl-CoA + HCO3- <=> ADP + Orthophosphate + (S)-Methylmalonyl-CoA (R01859, EC 6.4.1.3). Catalysed by propionyl-CoA carboxylase alpha subunit: pcca (103476660); propionyl-CoA carboxylase beta subunit: pccb (103458424).
Step 2: (S)-Methylmalonyl-CoA => (R)-Methylmalonyl-CoA. (R)-Methylmalonyl-CoA <=> (S)-Methylmalonyl-CoA (R02765, EC 5.1.99.1). Catalysed by methylmalonyl-CoA/ethylmalonyl-CoA epimerase: mcee (103462390).
Step 3: (R)-Methylmalonyl-CoA <=> Succinyl-CoA (R00833, EC 5.4.99.2). Catalysed by methylmalonyl-CoA mutase: mmut (103461099).

## Photorespiration (module M00532, partly present)
Step 1: D-Ribulose 1,5-bisphosphate => 2-Phosphoglycolate + 3-Phospho-D-glycerate. Reaction R03140. No gene is listed for this step.
Step 2: 2-Phosphoglycolate => Glycolate. 2-Phosphoglycolate + H2O <=> Glycolate + Orthophosphate (R01334, EC 3.1.3.18). Catalysed by phosphoglycolate phosphatase: pgp (103481008).
Step 3: Glycolate + Oxygen <=> Glyoxylate + Hydrogen peroxide (R00475, EC 1.1.3.15). Catalysed by (S)-2-hydroxy-acid oxidase: hao1 (103468268), hao2 (103477943).
Step 4: Hydrogen peroxide => Oxygen. 2 Hydrogen peroxide <=> Oxygen + 2 H2O (R00009, EC 1.11.1.6). Catalysed by catalase: cat (103461592).
Step 5: From the product of step 3: Glyoxylate + L-Glutamate => 2-Oxoglutarate + Glycine. Glycine + 2-Oxoglutarate <=> Glyoxylate + L-Glutamate (R00372, EC 2.6.1.44). Catalysed by alanine-glyoxylate transaminase / (R)-3-amino-2-methylpropionate-pyruvate transaminase: agxt2 (103473873); alanine-glyoxylate transaminase / serine-glyoxylate transaminase / serine-pyruvate transaminase: agxtb (103461416), agxta (103463960), 103479647.
* Alternative to step 5: Glyoxylate => Glycine. L-Alanine + Glyoxylate <=> Pyruvate + Glycine (R00369, EC 2.6.1.44). Catalysed by alanine-glyoxylate transaminase / (R)-3-amino-2-methylpropionate-pyruvate transaminase: agxt2; alanine-glyoxylate transaminase / serine-glyoxylate transaminase / serine-pyruvate transaminase: agxtb, agxta, 103479647.
Step 6: Glycine => L-Serine. 5,10-Methylenetetrahydrofolate + Glycine + H2O <=> Tetrahydrofolate + L-Serine (R00945, EC 2.1.2.1). Catalysed by glycine hydroxymethyltransferase: shmt2 (103464394), 103468040, shmt1 (103468538).
Step 7: L-Serine + Glyoxylate <=> Hydroxypyruvate + Glycine (R00588, EC 2.6.1.45). Catalysed by alanine-glyoxylate transaminase / serine-glyoxylate transaminase / serine-pyruvate transaminase: agxtb, agxta, 103479647.
Step 8: Hydroxypyruvate => D-Glycerate. D-Glycerate + NAD+ <=> Hydroxypyruvate + NADH + H+ (R01388, EC 1.1.1.81). Catalysed by glyoxylate/hydroxypyruvate reductase: grhprb (103466594), grhpra (103471304). Alternatively: D-Glycerate + NADP+ <=> Hydroxypyruvate + NADPH + H+ (R01392, EC 1.1.1.79, 1.1.1.81). Catalysed by glyoxylate/hydroxypyruvate reductase: grhprb, grhpra.
Step 9: D-Glycerate => 3-Phospho-D-glycerate. Reaction R01514. No gene is listed for this step.
Step 10: From the product of step 7: Glycine => Ammonia. Glycine + Tetrahydrofolate + NAD+ <=> 5,10-Methylenetetrahydrofolate + Ammonia + CO2 + NADH + H+ (R01221, EC 1.4.1.27). Catalysed by glycine cleavage system P protein (glycine dehydrogenase): gldc (103469944); dihydrolipoyl dehydrogenase: dld (103465642); glycine cleavage system T protein (aminomethyltransferase): amt (103473527); glycine cleavage system H protein: gcshb (103462489).

## Glyoxylate cycle (module M00012, partly present)
Step 1: Acetyl-CoA + Oxaloacetate <=> Citrate. Citrate + CoA <=> Acetyl-CoA + H2O + Oxaloacetate (R00351, EC 2.3.3.1). Catalysed by citrate synthase: cs (103467784).
Step 2: Citrate <=> cis-Aconitate. Citrate <=> cis-Aconitate + H2O (R01325, EC 4.2.1.3). Catalysed by aconitate hydratase: 103468454, 103468537, aco1 (103480077), aco2 (103481996).
Step 3: cis-Aconitate <=> Isocitrate. Isocitrate <=> cis-Aconitate + H2O (R01900, EC 4.2.1.3). Catalysed by aconitate hydratase: 103468454, 103468537, aco1, aco2.
Step 4: Isocitrate => Glyoxylate. Reaction R00479. No gene is listed for this step.
Step 5: Acetyl-CoA + Glyoxylate => (S)-Malate. Reaction R00472 or R00473 then R10612. No gene is listed for this step.
Step 6: (S)-Malate <=> Oxaloacetate. (S)-Malate + NAD+ <=> Oxaloacetate + NADH + H+ (R00342, EC 1.1.1.37). Catalysed by malate dehydrogenase: 103469884, mdh1ab (103476495); malate dehydrogenase: mdh2 (103478336).

## Further reactions
* Acetyl-CoA => Acetoacetyl-CoA. 2 Acetyl-CoA <=> CoA + Acetoacetyl-CoA (R00238, EC 2.3.1.9). Catalysed by acetyl-CoA C-acetyltransferase: acat2 (103457476), acat1 (103476141).
* (2S)-Ethylmalonyl-CoA <=> (2R)-Ethylmalonyl-CoA (R09979, EC 5.1.99.1). Catalysed by methylmalonyl-CoA/ethylmalonyl-CoA epimerase: mcee.
* Glycolate <=> Glyoxylate. Glycolate + NADP+ <=> Glyoxylate + NADPH + H+ (R00465, EC 1.1.1.79). Catalysed by glyoxylate/hydroxypyruvate reductase: grhprb, grhpra.
* L-Glutamate => L-Glutamine. ATP + L-Glutamate + Ammonia <=> ADP + Orthophosphate + L-Glutamine (R00253, EC 6.3.1.2). Catalysed by glutamine synthetase: glulb (103463995), glula (103479587).
* D-Glycerate => 2-Phospho-D-glycerate. D-Glycerate + ATP <=> 2-Phospho-D-glycerate + ADP (R08572, EC 2.7.1.165). Catalysed by glycerate 2-kinase: glyctk (103464499).
* Acetate => Acetyl-CoA. ATP + Acetate + CoA <=> AMP + Diphosphate + Acetyl-CoA (R00235, EC 6.2.1.1). Catalysed by acetyl-CoA synthetase: acss1 (103457587), acss2 (103468105), acss2l (103479726).
* 4-Hydroxy-2-oxoglutarate <=> Pyruvate + Glyoxylate (R00470, EC 4.1.3.16). Catalysed by 4-hydroxy-2-oxoglutarate aldolase: hoga1 (103470116).
* N-Formylderivatives => Formate. L-Formylkynurenine + H2O <=> Formate + L-Kynurenine (R01959, EC 3.5.1.9). Catalysed by arylformamidase: afmid (103465415).

## Modules complete in this genome
* Propanoyl-CoA metabolism, propanoyl-CoA => succinyl-CoA (M00741)
* Glycine cleavage system (M00621)
